Organism: Chenopodium quinoa
Source: MapMan bin assignment (PLAZA 5.0)

Genes assigned to this bin (4):
- LOC110724621 (filament-like plant protein)
- LOC110709781 (filament-like plant protein)
- LOC110736657 (filament-like plant protein 3)
- LOC110701320 (filament-like plant protein 3)

MapMan bin: Cytoskeleton organisation > microtubular network > microtubule dynamics > cortical microtubule organisation > Exocyst complex recruiting factor (VETH)
Identifier: 20.1.5.4.1
Parent bin: Cytoskeleton organisation > microtubular network > microtubule dynamics > cortical microtubule organisation
